Organism: Homo sapiens

Components:
- NPC1 (NPC intracellular cholesterol transporter 1, UniProt O15118)
- DIPK1A (Divergent protein kinase domain 1A, UniProt Q5T7M9)
- DIPK1B (Divergent protein kinase domain 1B, UniProt Q5VUD6)

hu.MAP: huMAP3_03343.1
Evidence: machine learning method evidence used in automatic assertion (ECO:0008004)

Complex: Predicted complex DIPK1A-DIPK1B-NPC1
Complex Portal accession: CPX-19061